Organism: Psychrobacter cryohalolentis K5. Proteins placed by automatic annotation (unreviewed entries).

Member: apolipoprotein N-acyltransferase (EC 2.3.1.269). Genes: lnt (Pcryo_2276, Q1Q8F0), lnt (Pcryo_1343, Q1QB29)
  N-terminal S-1,2-diacyl-sn-glyceryl-L-cysteinyl-[lipoprotein] + a glycerophospholipid = N-acyl-S-1,2-diacyl-sn-glyceryl-L-cysteinyl-[lipoprotein] + a 2-acyl-sn-glycero-3-phospholipid + H(+) [RHEA:48228]

Pathway: lipoprotein biosynthesis (N-acyl transfer) (protein modification) in Psychrobacter cryohalolentis K5.
